A KEGG organism pathway
Organism: Pseudomonas cavernae (Prokaryotes > Bacteria > other Gammaproteobacteria > Pseudomonas)
The steps and any description are KEGG's general ones. This genome's genes are matched to them by orthology.
Only part of this genome's gene assignments is listed here.

Reactions
Palmitoyl-CoA => Hexadecanoic acid. Palmitoyl-CoA + H2O <=> CoA + Hexadecanoic acid (R01274, EC 3.1.2.2, 3.1.2.20, 3.1.2.-). Catalysed by acyl-CoA thioesterase I: D3880_09870; acyl-CoA thioesterase II: tesB (D3880_03485); acyl-CoA thioesterase: D3880_22090.
Stearoyl-CoA => Oleoyl-CoA. Stearoyl-CoA + 2 Ferrocytochrome b5 + Oxygen + 2 H+ <=> Oleoyl-CoA + 2 Ferricytochrome b5 + 2 H2O (R02222, EC 1.14.19.1). Catalysed by stearoyl-CoA desaturase (Delta-9 desaturase): D3880_00935.
Palmitoyl-CoA => Palmitoleoyl-CoA. Palmitoyl-CoA + 2 Ferrocytochrome b5 + Oxygen + 2 H+ <=> Palmitoleoyl-CoA + 2 Ferricytochrome b5 + 2 H2O (R12173, EC 1.14.19.1). Catalysed by stearoyl-CoA desaturase (Delta-9 desaturase): D3880_00935.

Name of this pathway: Biosynthesis of unsaturated fatty acids - Pseudomonas cavernae
KEGG pathway pcav01040
Class: Metabolism > Lipid metabolism
